One subsystem of 2029117.3 (emmamglass/ProbioticsAndWomensHealth), a genome-scale metabolic model of Vandammella animalimorsus: 6 reactions and 20 genes.
The model file names no subsystems; reactions are grouped by the subsystem or pathway that their identifiers have in BiGG, VMH, KEGG or MetaCyc, so a group may be only a fragment of its pathway.
Identifiers like vpd:VAPA_2c10470 are KEGG genes, often of other species, which seem to stand in for this genome's matching genes.

- 3-Aminopropanal + H2O + NAD ⇌ beta-Alanine + NADH + 2 H+ in the cytosol. 3-aminopropanal:NAD+ oxidoreductase (EC 1.2.1.-, 1.2.1.19, 1.2.1.3), encoded by vpd:VAPA_2c10470 or pacr:FXN63_15775.
- 3-Hydroxypropanoyl-CoA ⇌ H2O + Acrylyl-CoA in the cytosol. 3-Hydroxypropionyl-CoA hydro-lyase (EC 4.2.1.116, 4.2.1.17), encoded by mcht:MCHIJ_42380 or vaa:AX767_18515 or cke:B5M06_08615 or sthr:BXT84_12400 or ahu:A6A40_04735 or dex:HWD60_13890 or lhk:LHK_01857.
- Acrylyl-CoA + FADH2 → Propionyl-CoA + FAD in the cytosol. Propanoyl-Coa:(Acceptor) 2,3-Oxidoreductase (EC 1.3.99.3), encoded by aol:S58_21410 or aaa:Acav_2079 or brc:BCCGELA001_11595 or fre:Franean1_4497 or aav:Aave_3077 or rpt:Rpal_0885 or boz:DBV39_08730.
- H+ + Malonyl-CoA → CO2 + Acetyl-CoA in the cytosol. Malonyl-CoA Decarboxylase (EC 4.1.1.9), encoded by sme:SMa0151 or fer:FNB15_14975.
- NAD + CoA + 3-Oxopropanoate ⇌ NADH + CO2 + Acetyl-CoA in the cytosol. 3-Oxopropanoate:NAD+ oxidoreductase (decarboxylating, (EC 1.2.1.18, 1.2.1.27), encoded by cuh:BJN34_23440 or ack:C380_12565.
- NADP + CoA + 3-Oxopropanoate ⇌ NADPH + CO2 + Acetyl-CoA in the cytosol. 3-Oxopropanoate:NADP+ oxidoreductase (decarboxylating, (EC 1.2.1.18), encoded by cuh:BJN34_23440 or ack:C380_12565.

Genes: vpd:VAPA_2c10470, pacr:FXN63_15775, aol:S58_21410, aaa:Acav_2079, brc:BCCGELA001_11595, fre:Franean1_4497, aav:Aave_3077, rpt:Rpal_0885, boz:DBV39_08730, mcht:MCHIJ_42380, vaa:AX767_18515, cke:B5M06_08615, sthr:BXT84_12400, ahu:A6A40_04735, dex:HWD60_13890, lhk:LHK_01857, sme:SMa0151, fer:FNB15_14975, cuh:BJN34_23440, ack:C380_12565

Subsystem: beta-Alanine metabolism